Tricarboxylic acid cycle in Heterorhabditis bacteriophora

Class: Carbohydrate metabolism. Proteins placed by automatic annotation (unreviewed entries).

Other members. Genes: A0A1I7WSH5
